Glycolysis / Gluconeogenesis in Borrelia hispanica CRI
Subsystem of EMBL GEMs Borrelia hispanica CRI, a genome-scale metabolic model of Borrelia hispanica CRI. It holds 16 reactions and 11 genes.
The model file names no subsystems; reactions are grouped by the subsystem or pathway that their identifiers have in BiGG, VMH, KEGG or MetaCyc, so a group may be only a fragment of its pathway.

1. Enolase (ENO), EC 4.2.1.11
   D-Glycerate 2-phosphate <=> H2O + Phosphoenolpyruvate  (cytosol)
   Genes: WP_024655468.1

2. Pyruvate kinase (PYK), EC 2.7.1.40
   ADP + H+ + Phosphoenolpyruvate => ATP + Pyruvate  (cytosol)
   Genes: WP_024655457.1

3. L-lactate dehydrogenase (LDH_L), EC 1.1.1.27
   L-Lactate + NAD+ <=> H+ + NADH + Pyruvate  (cytosol)
   Genes: WP_024655697.1

4. Glucose 6 phosphate isomerase (G6PI3), EC 5.3.1.9
   Beta D glucose 6 phosphate <=> D-Fructose 6-phosphate  (cytosol)
   Genes: WP_024654980.1

5. Phosphofructokinase (ppi-dependent (PFK_ppi), EC 2.7.1.90
   D-Fructose 6-phosphate + Diphosphate => D-Fructose 1,6-bisphosphate + H+ + Phosphate  (cytosol)
   Genes: WP_024655758.1

6. Fructose-bisphosphate aldolase (FBA), EC 4.1.2.13
   D-Fructose 1,6-bisphosphate <=> Dihydroxyacetone phosphate + Glyceraldehyde 3-phosphate  (cytosol)
   Genes: WP_024655375.1

7. Triose-phosphate isomerase (TPI), EC 5.3.1.1
   Dihydroxyacetone phosphate <=> Glyceraldehyde 3-phosphate  (cytosol)
   Genes: WP_024655727.1 or WP_024655728.1

8. Glyceraldehyde-3-phosphate dehydrogenase (GAPD), EC 1.2.1.59
   Glyceraldehyde 3-phosphate + NAD+ + Phosphate <=> 3-Phospho-D-glyceroyl phosphate + H+ + NADH  (cytosol)
   Genes: WP_024655726.1

9. Glyceraldehyde-3-phosphate dehydrogenase (NAD(P)+) (phosphorylating) (GAPDi_nadp), EC 1.2.1.59
   3-Phospho-D-glyceroyl phosphate + H+ + NADPH => Glyceraldehyde 3-phosphate + NADP+ + Phosphate  (cytosol)
   Genes: WP_024655726.1

10. Phosphoglycerate kinase (PGK), EC 2.7.2.3
   3-Phospho-D-glycerate + ATP <=> 3-Phospho-D-glyceroyl phosphate + ADP  (cytosol)
   Genes: WP_024655727.1

11. Glucose-6-phosphate isomerase (PGI), EC 5.3.1.9
   D-Glucose 6-phosphate <=> D-Fructose 6-phosphate  (cytosol)
   Genes: WP_024654980.1

12. Hexokinase (D-glucose:ATP) (HEX1), EC 2.7.1.2
   ATP + D-Glucose => ADP + D-Glucose 6-phosphate + H+  (cytosol)

13. Phosphoglycerate mutase (PGM), EC 5.4.2.12
   D-Glycerate 2-phosphate <=> 3-Phospho-D-glycerate  (cytosol)
   Genes: WP_024654917.1

14. Glycogen phosphorylase (GLCP)
   Glycogen + Phosphate => D-Glucose 1-phosphate  (cytosol)

15. Glucose-1-phosphate adenylyltransferase (GLGC), EC 2.7.7.27
   ATP + D-Glucose 1-phosphate + H+ => ADPglucose + Diphosphate  (cytosol)
   Genes: WP_024655589.1

16. Glycogen synthase (ADPGlc) (GLCS1), EC 2.4.1.21
   ADPglucose => ADP + Glycogen + H+  (cytosol)

Genes: WP_024655468.1, WP_024655375.1, WP_024654980.1, WP_024655726.1, WP_024655589.1, WP_024655697.1, WP_024655758.1, WP_024655727.1, WP_024654917.1, WP_024655457.1, WP_024655728.1